Phospholipid metabolism in Magnetospirillum gryphiswaldense MSR-1

Class: Lipid metabolism. Proteins placed by automatic annotation (unreviewed entries).

Member: acyl phosphate:glycerol-3-phosphate acyltransferase (EC 2.3.1.275). Genes: plsY (MGMSRv2__0294, V6EWE1)
  an acyl phosphate + sn-glycerol 3-phosphate = a 1-acyl-sn-glycero-3-phosphate + phosphate [RHEA:34075]
Member: phosphate acyltransferase (EC 2.3.1.274). Genes: plsX (MGMSRv2__1159, V6EYV0)
  a fatty acyl-[ACP] + phosphate = an acyl phosphate + holo-[ACP] [RHEA:42292]
